# Chlorocyclohexane and chlorobenzene degradation - Kribbella sp. CA-293567
KEGG pathway kri00361
Organism: Kribbella sp. CA-293567 (Prokaryotes > Bacteria > Actinomycetota > Kribbella)
Derived from the reference map by orthology, which does not show that the pathway is active here.
Only part of this genome's gene assignments is listed here.
Class: Metabolism > Xenobiotics biodegradation and metabolism

[Reactions]
* 1,3,4,6-Tetrachloro-1,4-cyclohexadiene => 2,4,5-Trichloro-2,5-cyclohexadiene-1-ol. 1,3,4,6-Tetrachloro-1,4-cyclohexadiene + H2O <=> 2,4,5-Trichloro-2,5-cyclohexadiene-1-ol + Hydrochloric acid (R05369, EC 3.8.1.5). Catalysed by haloalkane dehalogenase: OX958_26025.
* 2,4,5-Trichloro-2,5-cyclohexadiene-1-ol => 2,5-Dichloro-2,5-cyclohexadiene-1,4-diol. 2,4,5-Trichloro-2,5-cyclohexadiene-1-ol + H2O <=> 2,5-Dichloro-2,5-cyclohexadiene-1,4-diol + Hydrochloric acid (R05370, EC 3.8.1.5). Catalysed by haloalkane dehalogenase: OX958_26025.
* beta-1,2,3,4,5,6-Hexachlorocyclohexane => beta-2,3,4,5,6-Pentachlorocyclohexanol. beta-1,2,3,4,5,6-Hexachlorocyclohexane + H2O <=> beta-2,3,4,5,6-Pentachlorocyclohexanol + Hydrochloric acid (R07669, EC 3.8.1.5). Catalysed by haloalkane dehalogenase: OX958_26025.
* beta-2,3,4,5,6-Pentachlorocyclohexanol => beta-2,3,5,6-Tetrachloro-1,4-cyclohexanediol. beta-2,3,4,5,6-Pentachlorocyclohexanol + H2O <=> beta-2,3,5,6-Tetrachloro-1,4-cyclohexanediol + Hydrochloric acid (R07670, EC 3.8.1.5). Catalysed by haloalkane dehalogenase: OX958_26025.
